Gluconeogenesis in Candidatus Enterococcus wittei

Class: Carbohydrate biosynthesis. Proteins placed by automatic annotation (unreviewed entries).

Member: fructose-bisphosphatase (EC 3.1.3.11). Genes: fbp (A5844_001739, A0A242JXT6)
  beta-D-fructose 1,6-bisphosphate + H2O = beta-D-fructose 6-phosphate + phosphate [RHEA:11064]
Member: glucose-6-phosphate isomerase (EC 5.3.1.9). Genes: pgi (A5844_000593, A0A2C9XQA3)
  alpha-D-glucose 6-phosphate = beta-D-fructose 6-phosphate [RHEA:11816]
Member: triose-phosphate isomerase (EC 5.3.1.1). Genes: tpiA (A5844_001678, A0A242JXM5)
  D-glyceraldehyde 3-phosphate = dihydroxyacetone phosphate [RHEA:18585]
Member: L-serine ammonia-lyase (EC 4.3.1.17). Genes: A5844_002111 (A0A242JZQ4)
  L-serine = pyruvate + NH4(+) [RHEA:19169]
